A KEGG organism pathway
Organism: Corynebacterium striatum (Prokaryotes > Bacteria > Actinomycetota > Corynebacterium)
Derived from the reference map by orthology, which does not show that the pathway is active here.

Reactions:
  L-Tyrosine <=> 3-(4-Hydroxyphenyl)pyruvate. L-Tyrosine + 2-Oxoglutarate <=> 3-(4-Hydroxyphenyl)pyruvate + L-Glutamate (R00734, EC 2.6.1.9). Catalysed by histidinol-phosphate aminotransferase: CBE89_00260, CBE89_05300, CBE89_10290.
  2-Hydroxy-5-carboxymethylmuconate semialdehyde <=> 5-Carboxymethyl-2-hydroxymuconate. 2-Hydroxy-5-carboxymethylmuconate semialdehyde + NAD+ + H2O <=> 5-Carboxymethyl-2-hydroxymuconate + NADH + H+ (R04418, EC 1.2.1.60). Catalysed by 5-carboxymethyl-2-hydroxymuconic-semialdehyde dehydrogenase: CBE89_01315.
  3-Fumarylpyruvate => Pyruvate + Fumarate. 3-Fumarylpyruvate + H2O <=> Fumarate + Pyruvate (R01085, EC 3.7.1.5). Catalysed by acylpyruvate hydrolase: CBE89_09120.
  2-Hydroxyhepta-2,4-dienedioate => 2,4-Dihydroxyhept-2-enedioate. 2-Hydroxyhepta-2,4-dienedioate + H2O <=> 2,4-Dihydroxyhept-2-enedioate (R06897, EC 4.2.1.-). Catalysed by 2-oxo-hept-3-ene-1,7-dioate hydratase: CBE89_01325.
  2,4-Dihydroxyhept-2-enedioate => Succinate semialdehyde. Succinate semialdehyde + Pyruvate <=> 2,4-Dihydroxyhept-2-enedioate (R01647, EC 4.1.2.52). Catalysed by 4-hydroxy-2-oxoheptanedioate aldolase: CBE89_01330.
  Succinate semialdehyde => Succinate. Succinate semialdehyde + NAD+ + H2O <=> Succinate + NADH + H+ (R00713, EC 1.2.1.16). Catalysed by succinate-semialdehyde dehydrogenase / glutarate-semialdehyde dehydrogenase: CBE89_00240, CBE89_01335, gabD2 (CBE89_08835), CBE89_10315, CBE89_10375.
  Succinate semialdehyde => Succinate. Succinate semialdehyde + NADP+ + H2O <=> Succinate + NADPH + H+ (R00714, EC 1.2.1.16, 1.2.1.79). Catalysed by succinate-semialdehyde dehydrogenase / glutarate-semialdehyde dehydrogenase: CBE89_00240, CBE89_01335, gabD2, CBE89_10315, CBE89_10375.
  2-Oxohept-3-enedioate => 2,4-Dihydroxyhept-2-enedioate. 2-Oxohept-3-enedioate + H2O <=> 2,4-Dihydroxyhept-2-enedioate (R04132, EC 4.2.1.-). Catalysed by 2-oxo-hept-3-ene-1,7-dioate hydratase: CBE89_01325.

Name of this pathway: Tyrosine metabolism - Corynebacterium striatum
KEGG pathway cstr00350
Class: Metabolism > Amino acid metabolism
